Organism: Zoysia japonica ssp. nagirizaki
Source: MapMan bin assignment (PLAZA 5.0)

FtsH12-FtsHi subcomplex (1):
Zjn_sc00194.1.g00190.1.am.mkhc

Malate dehydrogenase component (2):
Zjn_sc00015.1.g01800.1.am.mkhc, Zjn_sc00091.1.g01580.1.sm.mkhc

MapMan bin: Protein translocation > chloroplast > inner envelope TIC translocation system > AAA-ATPase motor complex
Identifier: 23.1.3.4
Parent bin: Protein translocation > chloroplast > inner envelope TIC translocation system
Child terms with annotated genes: Protein translocation > chloroplast > inner envelope TIC translocation system > AAA-ATPase motor complex > FtsH12-FtsHi subcomplex (1); Protein translocation > chloroplast > inner envelope TIC translocation system > AAA-ATPase motor complex > malate dehydrogenase component (2)
